XMP biosynthesis via de novo pathway in Shewanella hanedai

Class: Purine metabolism. Proteins placed by automatic annotation (unreviewed entries).

Sub-pathway: XMP from IMP
Step 1 of 1: IMP dehydrogenase (EC 1.1.1.205). Genes: guaB (FN961_03610, A0A553JSZ1)
  IMP + NAD(+) + H2O = XMP + NADH + H(+) [RHEA:11708]
